L-leucine degradation in Crotophaga sulcirostris

Class: Amino-acid degradation. Proteins placed by automatic annotation (unreviewed entries).

Sub-pathway: (S)-3-hydroxy-3-methylglutaryl-CoA from 3-isovaleryl-CoA
Step 1 of 3: isovaleryl-CoA dehydrogenase (EC 1.3.8.4); short-chain acyl-CoA dehydrogenase (EC 1.3.8.1). Genes: Ivd (CROSUL_R02941, A0A7K5HZ27)
  3-methylbutanoyl-CoA + oxidized [electron-transfer flavoprotein] + H(+) = 3-methylbut-2-enoyl-CoA + reduced [electron-transfer flavoprotein] [RHEA:12276]
  pentanoyl-CoA + oxidized [electron-transfer flavoprotein] + H(+) = (2E)-pentenoyl-CoA + reduced [electron-transfer flavoprotein] [RHEA:43456]
  butanoyl-CoA + oxidized [electron-transfer flavoprotein] + H(+) = (2E)-butenoyl-CoA + reduced [electron-transfer flavoprotein] [RHEA:24004]
  hexanoyl-CoA + oxidized [electron-transfer flavoprotein] + H(+) = (2E)-hexenoyl-CoA + reduced [electron-transfer flavoprotein] [RHEA:43464]
Step 2 of 3: methylcrotonoyl-CoA carboxylase (EC 6.4.1.4). Genes: CROSUL_R10537 (A0A7K5H9K0), Mccc2 (CROSUL_R07402, A0A7K5I5D4)
  3-methylbut-2-enoyl-CoA + hydrogencarbonate + ATP = 3-methyl-(2E)-glutaconyl-CoA + ADP + phosphate + H(+) [RHEA:13589]
